A KEGG organism pathway
Organism: Natronobacterium lacisalsi (Prokaryotes > Archaea > Methanobacteriota > Natronobacterium)
Projected from a reference pathway through KEGG orthologs, so not all of it need apply to this organism.

Genes
* CHINAEXTREME14465: exopolysaccharide biosynthesis polyprenyl glycosylphosphotransferase [K20997]
* CHINAEXTREME04310: serine acetyltransferase [K00640; EC 2.3.1.30]

This pathway is Exopolysaccharide biosynthesis - Natronobacterium lacisalsi.
KEGG pathway hlc00543
Class: Metabolism > Glycan biosynthesis and metabolism

Extracellular polysaccharides or exopolysaccharides (EPS) are diverse macromolecules synthesized by microorganisms and secreted into the surrounding environment. Major parts of biofilms for bacterial communities are formed by exopolysaccharides, such as colonic acid, alginate, Psl polysaccharide, poly-N-acetyl-glucosamine and vibrio polysaccharide. Other examples of EPSs include amylovoran and stewartan in plant-pathogenic bacteria, as well as industrially used xanthan.
